Folate biosynthesis - Zygotorulaspora mrakii
KEGG pathway zmk00790
Organism: Zygotorulaspora mrakii (Eukaryotes > Fungi > Ascomycetes > Saccharomycetes)
Derived from the reference map by orthology, which does not show that the pathway is active here.
Class: Metabolism > Metabolism of cofactors and vitamins

## Tetrahydrofolate biosynthesis, GTP => THF (module M00126, partly present)
1. GTP => Formamidopyrimidine nucleoside triphosphate. GTP + H2O <=> Formamidopyrimidine nucleoside triphosphate (R00428, EC 3.5.4.16). Catalysed by GTP cyclohydrolase IA: HG535_0E00580.
2. Formamidopyrimidine nucleoside triphosphate => 2,5-Diaminopyrimidine nucleoside triphosphate. Formamidopyrimidine nucleoside triphosphate + H2O <=> 2,5-Diaminopyrimidine nucleoside triphosphate + Formate (R05046, EC 3.5.4.16). Catalysed by GTP cyclohydrolase IA: HG535_0E00580.
3. 2,5-Diaminopyrimidine nucleoside triphosphate <=> 2,5-Diamino-6-(5'-triphosphoryl-3',4'-trihydroxy-2'-oxopentyl)-amino-4-oxopyrimidine (R05048, EC 3.5.4.16). Catalysed by GTP cyclohydrolase IA: HG535_0E00580.
4. 2,5-Diamino-6-(5'-triphosphoryl-3',4'-trihydroxy-2'-oxopentyl)-amino-4-oxopyrimidine => 7,8-Dihydroneopterin 3'-triphosphate. 7,8-Dihydroneopterin 3'-triphosphate + H2O <=> 2,5-Diamino-6-(5'-triphosphoryl-3',4'-trihydroxy-2'-oxopentyl)-amino-4-oxopyrimidine (R04639, EC 3.5.4.16). Catalysed by GTP cyclohydrolase IA: HG535_0E00580.
5. 7,8-Dihydroneopterin 3'-triphosphate => Dihydroneopterin phosphate. Reaction R04638. No gene is listed for this step.
6. Dihydroneopterin phosphate => 7,8-Dihydroneopterin. Reaction R04621. No gene is listed for this step.
- Alternative to steps 5-6: 7,8-Dihydroneopterin 3'-triphosphate => 7,8-Dihydroneopterin. 7,8-Dihydroneopterin 3'-triphosphate + 3 H2O <=> 7,8-Dihydroneopterin + 3 Orthophosphate (R04620, EC 3.1.3.1). Catalysed by alkaline phosphatase: HG535_0C01340.
7. 7,8-Dihydroneopterin => 6-(Hydroxymethyl)-7,8-dihydropterin. 7,8-Dihydroneopterin <=> Glycolaldehyde + 6-(Hydroxymethyl)-7,8-dihydropterin (R03504, EC 4.1.2.25). Catalysed by dihydroneopterin aldolase / 2-amino-4-hydroxy-6-hydroxymethyldihydropteridine diphosphokinase / dihydropteroate synthase: HG535_0A01220.
8. 6-(Hydroxymethyl)-7,8-dihydropterin => 6-Hydroxymethyl-7,8-dihydropterin diphosphate. ATP + 6-(Hydroxymethyl)-7,8-dihydropterin <=> AMP + 6-Hydroxymethyl-7,8-dihydropterin diphosphate (R03503, EC 2.7.6.3). Catalysed by dihydroneopterin aldolase / 2-amino-4-hydroxy-6-hydroxymethyldihydropteridine diphosphokinase / dihydropteroate synthase: HG535_0A01220.
9. From the product of step 7: 6-(Hydroxymethyl)-7,8-dihydropterin => Dihydropteroate. 6-(Hydroxymethyl)-7,8-dihydropterin + 4-Aminobenzoate <=> Dihydropteroate + H2O (R03066, EC 2.5.1.15). Catalysed by dihydroneopterin aldolase / 2-amino-4-hydroxy-6-hydroxymethyldihydropteridine diphosphokinase / dihydropteroate synthase: HG535_0A01220.
10. From the product of step 8: 6-Hydroxymethyl-7,8-dihydropterin diphosphate => Dihydropteroate. 6-Hydroxymethyl-7,8-dihydropterin diphosphate + 4-Aminobenzoate <=> Diphosphate + Dihydropteroate (R03067, EC 2.5.1.15). Catalysed by dihydroneopterin aldolase / 2-amino-4-hydroxy-6-hydroxymethyldihydropteridine diphosphokinase / dihydropteroate synthase: HG535_0A01220.
11. Dihydropteroate => Dihydrofolate. ATP + Dihydropteroate + L-Glutamate <=> ADP + Orthophosphate + Dihydrofolate (R02237, EC 6.3.2.12, 6.3.2.17). Catalysed by folylpolyglutamate synthase: HG535_0A06060; dihydrofolate synthase: HG535_0D02960.
12. Dihydrofolate <=> Tetrahydrofolate. Tetrahydrofolate + NAD+ <=> Dihydrofolate + NADH + H+ (R00936, EC 1.5.1.3). Catalysed by dihydrofolate reductase: HG535_0A05930. Alternatively: Tetrahydrofolate + NADP+ <=> Dihydrofolate + NADPH + H+ (R00939, EC 1.5.1.3). Catalysed by dihydrofolate reductase: HG535_0A05930.

## Further reactions
- GTP => 2,5-Diamino-6-(5-phospho-D-ribosylamino)pyrimidin-4(3H)-one. GTP + 4 H2O <=> Formate + 2,5-Diamino-6-(5-phospho-D-ribosylamino)pyrimidin-4(3H)-one + 2 Orthophosphate (R00425, EC 3.5.4.25). Catalysed by GTP cyclohydrolase II: HG535_0A03170.
- Dihydrofolate <=> Folate. Dihydrofolate + NAD+ <=> Folate + NADH + H+ (R02235, EC 1.5.1.3). Catalysed by dihydrofolate reductase: HG535_0A05930.
- Folate => Tetrahydrofolate. Tetrahydrofolate + 2 NAD+ <=> Folate + 2 NADH + 2 H+ (R00937, EC 1.5.1.3). Catalysed by dihydrofolate reductase: HG535_0A05930.
- Tetrahydrofolate <=> THF-L-glutamate. ATP + Tetrahydrofolate + L-Glutamate <=> ADP + Orthophosphate + THF-L-glutamate (R00942, EC 6.3.2.17). Catalysed by folylpolyglutamate synthase: HG535_0A06060.
- Folate => Tetrahydrofolate. Tetrahydrofolate + 2 NADP+ <=> Folate + 2 NADPH + 2 H+ (R00940, EC 1.5.1.3). Catalysed by dihydrofolate reductase: HG535_0A05930.
- Dihydrofolate <=> Folate. Dihydrofolate + NADP+ <=> Folate + NADPH + H+ (R02236, EC 1.5.1.3). Catalysed by dihydrofolate reductase: HG535_0A05930.
- 4a-Hydroxytetrahydrobiopterin => Dihydrobiopterin. 4a-Hydroxytetrahydrobiopterin <=> Dihydrobiopterin + H2O (R04734, EC 4.2.1.96). Catalysed by 4a-hydroxytetrahydrobiopterin dehydratase: HG535_0G03640.
- 7,8-Dihydrobiopterin => Tetrahydrobiopterin. Tetrahydrobiopterin + NADP+ <=> 7,8-Dihydrobiopterin + NADPH + H+ (R11765, EC 1.5.1.3). Catalysed by dihydrofolate reductase: HG535_0A05930.
- Chorismate => 4-Amino-4-deoxychorismate. Chorismate + L-Glutamine <=> 4-Amino-4-deoxychorismate + L-Glutamate (R01716, EC 2.6.1.85). Catalysed by para-aminobenzoate synthetase: HG535_0A07480.
- 4-Amino-4-deoxychorismate => 4-Aminobenzoate. 4-Amino-4-deoxychorismate <=> 4-Aminobenzoate + Pyruvate (R05553, EC 4.1.3.38). Catalysed by 4-amino-4-deoxychorismate lyase: HG535_0E00640.
- THF-polyglutamate <=> THF-polyglutamate. ATP + THF-polyglutamate(n) + L-Glutamate <=> ADP + Orthophosphate + THF-polyglutamate(n+1) (R04241, EC 6.3.2.17). Catalysed by folylpolyglutamate synthase: HG535_0A06060.

## Compounds on the reference map, across all species
GTP; Tetrahydrofolate; 5-Phospho-alpha-D-ribose 1-diphosphate; 4-Hydroxybenzoate; Chorismate; Glycolaldehyde; Dihydrobiopterin; Tetrahydrobiopterin; Dihydrofolate; Folate; 4-Aminobenzoate; Sepiapterin; Dihydropteroate; 5,6,7,8-Tetrahydromethanopterin; 6-(Hydroxymethyl)-7,8-dihydropterin; 2,5-Diamino-6-(5-phospho-D-ribosylamino)pyrimidin-4(3H)-one; Pyrimidodiazepine; 7,8-Dihydrobiopterin; THF-polyglutamate; 6-Pyruvoyltetrahydropterin; 6-Lactoyl-5,6,7,8-tetrahydropterin; 6-Hydroxymethyl-7,8-dihydropterin diphosphate; 7,8-Dihydroneopterin; 7,8-Dihydroneopterin 3'-triphosphate; Formamidopyrimidine nucleoside triphosphate; 2,5-Diaminopyrimidine nucleoside triphosphate; Molybdopterin; Dihydroneopterin phosphate; Neopterin; 7,8-Dihydromethanopterin; 2,5-Diamino-6-(5'-triphosphoryl-3',4'-trihydroxy-2'-oxopentyl)-amino-4-oxopyrimidine; Biopterin; THF-L-glutamate; 4-Amino-4-deoxychorismate; 4a-Hydroxytetrahydrobiopterin; 7-Cyano-7-carbaguanine; 7-Aminomethyl-7-carbaguanine; Molybdoenzyme molybdenum cofactor; Precursor Z; Tetrahydrosarcinapterin; Adenylated molybdopterin; Guanylyl molybdenum cofactor; 6-Carboxy-5,6,7,8-tetrahydropterin; 7-Carboxy-7-carbaguanine; L-threo-Tetrahydrobiopterin; 4-(beta-D-Ribofuranosyl)aniline 5'-phosphate; N-[(7,8-Dihydropterin-6-yl)methyl]-4-(beta-D-ribofuranosyl)aniline 5'-phosphate; 7,8-Dihydroneopterin 2'-phosphate; 7,8-Dihydroneopterin 2',3'-cyclic phosphate; 5,6,7,8-Tetrahydromonapterin; 7,8-Dihydromonapterin; 7,8-Dihydroxanthopterin; 7,8-Dihydromonapterin 3'-triphosphate; 4-(beta-D-Ribofuranosyl)phenol 5'-phosphate; (8S)-3',8-Cyclo-7,8-dihydroguanosine 5'-triphosphate; Cytidylyl molybdenum cofactor; Thio-molybdenum cofactor; 6-(1'-Hydroxy-2'-oxopropyl)-tetrahydropterin

## Related pathways
- Purine metabolism; Phenylalanine, tyrosine and tryptophan biosynthesis; One carbon pool by folate; Methane metabolism
